Path2Models BMID000000140345: Phenylpropanoid biosynthesis
Organism: Meleagris gallopavo
3 reactions and 1 gene.
The model assigns no subsystems; reactions are grouped by the KEGG pathway of their KEGG reaction, so a group may be only a fragment of its pathway. Arrows are two-way because the pipeline did not curate directions.

1. Donor:hydrogen-peroxide oxidoreductase, EC 1.11.1.21, 1.11.1.7
   4-hydroxycinnamyl alcohol ⇌ p-hydroxyphenyl lignin  (intracellular)
   Genes: PRDX6

2. Donor:hydrogen-peroxide oxidoreductase, EC 1.11.1.21, 1.11.1.7
   coniferol ⇌ guaiacyl lignin  (intracellular)
   Genes: PRDX6

3. Donor:hydrogen-peroxide oxidoreductase, EC 1.11.1.21, 1.11.1.7
   sinapyl alcohol ⇌ syringal lignin  (intracellular)
   Genes: PRDX6